Pathway: Mismatch repair - Thermoproteus uzoniensis
KEGG pathway tuz03430
Organism: Thermoproteus uzoniensis (Prokaryotes > Archaea > Thermoproteota > Thermoproteus)
Derived from the reference map by orthology, which does not show that the pathway is active here.
Class: Genetic Information Processing > Replication and repair

[Genes]
TUZN_1049: phosphoesterase, DHHA1 [K07462; EC 3.1.-.-]
TUZN_0602: proliferating-cell nuclear antigen (PCNA) [K04802]
TUZN_0224: proliferating cell nuclear antigen PcnA [K04802]
TUZN_1611: ATP-dependent DNA ligase [K10747; EC 6.5.1.1, 6.5.1.6, 6.5.1.7]
